EMBL GEMs Acidiferrobacter thiooxydans ZJ: Amino Acid Metabolism
Organism: Acidiferrobacter thiooxydans ZJ
3 reactions and 3 genes.
The model file names no subsystems; reactions are grouped by the subsystem or pathway that their identifiers have in BiGG, VMH, KEGG or MetaCyc, so a group may be only a fragment of its pathway.

- L-Alanine + H2O + NAD+ => H+ + NADH + Ammonium + Pyruvate in the cytosol. L-alanine dehydrogenase (EC 1.4.1.1), encoded by WP_065971135.1.
- N2-Acetyl-L-ornithine + L-Glutamate <=> N-Acetyl-L-glutamate + Ornithine in the cytosol. Ornithine transacetylase (EC 2.3.1.35), encoded by WP_065968827.1.
- L-Homoserine + O-Phospho-L-serine => O-Phospho-L-homoserine + L-Serine in the cytosol. Phosphoserine:homoserine phosphotransferase, encoded by WP_065969858.1.

Genes: WP_065971135.1, WP_065968827.1, WP_065969858.1